Arginine and proline metabolism in Nocardiopsis kunsanensis DSM 44524
Subsystem of EMBL GEMs Nocardiopsis kunsanensis DSM 44524, a genome-scale metabolic model of Nocardiopsis kunsanensis DSM 44524. It holds 31 reactions and 36 genes.
The model file names no subsystems; reactions are grouped by the subsystem or pathway that their identifiers have in BiGG, VMH, KEGG or MetaCyc, so a group may be only a fragment of its pathway.

1. Acetylornithine deacetylase (ACODA), EC 3.5.1.16
   N2-Acetyl-L-ornithine + H2O -> Acetate + Ornithine  (cytosol)
   Genes: WP_017577878.1

2. Ornithine carbamoyltransferase (OCBT), EC 2.1.3.3
   Carbamoyl phosphate + Ornithine <-> L-Citrulline + H+ + Phosphate  (cytosol)
   Genes: WP_017576749.1

3. Argininosuccinate synthase (ARGSS), EC 6.3.4.5
   L-Aspartate + ATP + L-Citrulline -> AMP + N(omega)-(L-Arginino)succinate + H+ + Diphosphate  (cytosol)
   Genes: WP_017575004.1

4. Argininosuccinate lyase (ARGSL), EC 4.3.2.1
   N(omega)-(L-Arginino)succinate <-> L-Arginine + Fumarate  (cytosol)
   Genes: WP_017575004.1 or WP_017576747.1

5. Arginine decarboxylase (ARGDC), EC 4.1.1.19
   L-Arginine + H+ -> Agmatine + CO2  (cytosol)

6. Agmatinase (AGMT), EC 3.5.3.11
   Agmatine + H2O -> Putrescine + Urea  (cytosol)
   Genes: WP_026115997.1

7. Putrescine Transaminase (PTRCTA), EC 2.6.1.82
   2-Oxoglutarate + Putrescine -> 4-Aminobutanal + L-Glutamate  (cytosol)
   Genes: WP_017578130.1

8. Aminobutyraldehyde dehydrogenase (ABUTD), EC 1.2.1.3
   4-Aminobutanal + H2O + NAD+ -> 4-Aminobutanoate + 2 H+ + NADH  (cytosol)
   Genes: WP_017576182.1 or WP_017576398.1 or WP_017577020.1 or WP_026115957.1

9. 4-aminobutyrate transaminase (ABTA), EC 2.6.1.19
   4-Aminobutanoate + 2-Oxoglutarate -> L-Glutamate + Succinic semialdehyde  (cytosol)
   Genes: WP_017576308.1 or WP_017578130.1 or WP_026115593.1

10. N-acetylglutamate synthase (ACGS), EC 2.3.1.1
   Acetyl-CoA + L-Glutamate -> N-Acetyl-L-glutamate + CoA + H+  (cytosol)
   Genes: WP_026115704.1 or WP_026115856.1 or WP_083904494.1

11. Acetylglutamate kinase (ACGK), EC 2.7.2.8
   N-Acetyl-L-glutamate + ATP -> N-Acetyl-L-glutamyl 5-phosphate + ADP  (cytosol)
   Genes: WP_017576751.1 or WP_017577878.1

12. N-acetyl-g-glutamyl-phosphate reductase (AGPR), EC 1.2.1.38
   N-Acetyl-L-glutamate 5-semialdehyde + NADP+ + Phosphate <-> N-Acetyl-L-glutamyl 5-phosphate + H+ + NADPH  (cytosol)
   Genes: WP_017576753.1 or WP_017577877.1

13. Acetylornithine transaminase (ACOTA), EC 2.6.1.11
   N2-Acetyl-L-ornithine + 2-Oxoglutarate <-> N-Acetyl-L-glutamate 5-semialdehyde + L-Glutamate  (cytosol)
   Genes: WP_017576750.1 or WP_026115593.1

14. N-acetylornithine deacetylase (NACODA)
   N-Acetyl-L-glutamate 5-semialdehyde + H2O -> Acetate + L-Glutamate 5-semialdehyde  (cytosol)
   Genes: WP_017577878.1

15. L-glutamate 5-semialdehyde dehydratase (spontaneous) (G5SADs)
   L-Glutamate 5-semialdehyde -> 1-Pyrroline-5-carboxylate + H+ + H2O  (cytosol)
   Genes: none (spontaneous)

16. 1-pyrroline-5-carboxylate dehydrogenase (P5CD), EC 1.5.1.12
   1-Pyrroline-5-carboxylate + 2 H2O + NAD+ -> L-Glutamate + H+ + NADH  (cytosol)
   Genes: WP_017576712.1 or WP_017577020.1

17. Glutamate 5-kinase (GLU5K), EC 2.7.2.11
   ATP + L-Glutamate -> ADP + L-Glutamate 5-phosphate  (cytosol)
   Genes: WP_017577966.1

18. Glutamate-5-semialdehyde dehydrogenase (G5SD), EC 1.2.1.41
   L-Glutamate 5-phosphate + H+ + NADPH -> L-Glutamate 5-semialdehyde + NADP+ + Phosphate  (cytosol)
   Genes: WP_017577961.1

19. Glutamate 5 semialdehyde dehydrogenase (G5SD2), EC 1.2.1.41
   L-Glutamate 5-phosphate + H+ + NADH -> L-Glutamate 5-semialdehyde + NAD+ + Phosphate  (cytosol)
   Genes: WP_017577961.1

20. Pyrroline-5-carboxylate reductase (P5CR), EC 1.5.1.2
   1-Pyrroline-5-carboxylate + 2 H+ + NADPH -> NADP+ + L-Proline  (cytosol)
   Genes: WP_017575827.1

21. Proline dehydrogenase (PROD2), EC 1.5.99.8
   FAD + L-Proline -> 1-Pyrroline-5-carboxylate + FADH2 + H+  (cytosol)
   Genes: WP_017576711.1 or WP_017577020.1

22. Pyrroline-5-carboxylate reductase(nadh) (P5CRx), EC 1.5.99.8
   1-Pyrroline-5-carboxylate + 2 H+ + NADH -> NAD+ + L-Proline  (cytosol)
   Genes: WP_017575827.1

23. Gamma-hydroxybutyrate dehydrogenase (NADH) (GHBDHx), EC 1.1.1.61
   H+ + NADH + Succinic semialdehyde <-> Gamma-hydroxybutyrate + NAD+  (cytosol)

24. Succinate-semialdehyde dehydrogenase (NAD) (SSALx), EC 1.2.1.24
   H2O + NAD+ + Succinic semialdehyde -> 2 H+ + NADH + Succinate  (cytosol)
   Genes: WP_017575314.1 or WP_017576500.1 or WP_017578131.1

25. Succinate-semialdehyde dehydrogenase (NADP) (SSALy), EC 1.2.1.79
   H2O + NADP+ + Succinic semialdehyde -> 2 H+ + NADPH + Succinate  (cytosol)
   Genes: WP_017576307.1 or WP_017576500.1 or WP_017576869.1 or WP_017578131.1

26. Spermidine synthase (SPMS), EC 2.5.1.16
   S-Adenosylmethioninamine + Putrescine -> 5-Methylthioadenosine + H+ + Spermidine  (cytosol)
   Genes: WP_017575993.1

27. Methylthioadenosine nucleosidase (MTAN), EC 3.2.2.9
   5-Methylthioadenosine + H2O -> 5-Methylthio-D-ribose + Adenine  (cytosol)
   Genes: WP_017578207.1

28. Ornithine transaminase (ORNTA), EC 2.6.1.13
   2-Oxoglutarate + Ornithine -> L-Glutamate + L-Glutamate 5-semialdehyde  (cytosol)
   Genes: WP_017578466.1

29. Adenosylmethionine decarboxylase (ADMDC), EC 4.1.1.50
   S-Adenosyl-L-methionine + H+ -> S-Adenosylmethioninamine + CO2  (cytosol)

30. Aminopeptidase (pro-gly) (AMPTASEPG)
   H2O + L-Prolinylglycine -> Glycine + L-Proline  (cytosol)
   Genes: WP_017574184.1 or WP_083904586.1

31. Carbamoyl-phosphate synthase (glutamine-hydrolysing) (CBPS), EC 6.3.5.5
   2 ATP + L-Glutamine + H2O + Bicarbonate -> 2 ADP + Carbamoyl phosphate + L-Glutamate + 2 H+ + Phosphate  (cytosol)
   Genes: WP_017576786.1 or WP_026115863.1

Genes: WP_017576308.1, WP_017578130.1, WP_026115593.1, WP_017576182.1, WP_017576398.1, WP_017577020.1, WP_026115957.1, WP_017576751.1, WP_017577878.1, WP_026115704.1, WP_026115856.1, WP_083904494.1, WP_017576750.1, WP_026115997.1, WP_017576753.1, WP_017577877.1, WP_017574184.1, WP_083904586.1, WP_017575004.1, WP_017576747.1, WP_017576786.1, WP_026115863.1, WP_017577961.1, WP_017577966.1, WP_017578207.1, WP_017576749.1, WP_017578466.1, WP_017576712.1, WP_017575827.1, WP_017576711.1, WP_017575993.1, WP_017575314.1, WP_017576500.1, WP_017578131.1, WP_017576307.1, WP_017576869.1